Vitamin B6 metabolism in unclassified Parabacteroides (metagenomic species pangenome msp_0443)
Subsystem of Gut microbiome atlas model msp_0443, a genome-scale metabolic model of unclassified Parabacteroides (metagenomic species pangenome msp_0443). It holds 15 reactions.
The model file names no subsystems; reactions are grouped by the subsystem or pathway that their identifiers have in BiGG, VMH, KEGG or MetaCyc, so a group may be only a fragment of its pathway.

1. Pyridoxamine:oxygen oxidoreductase (deaminating) (rxn01251), EC 1.4.3.5
   H2O + O2 + PM → NH3 + H2O2 + Pyridoxal  (cytosol)

2. ATP:pyridoxal 5'-phosphotransferase (rxn00124), EC 2.7.1.35
   ATP + Pyridoxal → ADP + Pyridoxal phosphate  (cytosol)

3. Pyridoxine:NADP+ 4-oxidoreductase (rxn01249), EC 1.1.1.65
   NADPH + H+ + Pyridoxal → NADP + Pyridoxol  (cytosol)

4. Pyridoxine:oxygen oxidoreductase (deaminating) (rxn01252), EC 1.1.3.12, 1.4.3.5
   O2 + Pyridoxol → H2O2 + Pyridoxal  (cytosol)

5. ATP:pyridoxal 5'-phosphotransferase (rxn01396), EC 2.7.1.35
   ATP + Pyridoxol → ADP + Pyridoxine phosphate  (cytosol)

6. Pyridoxine 5-phosphate:oxygen oxidoreductase (deaminating) (rxn00209), EC 1.4.3.5
   O2 + Pyridoxine phosphate → Pyridoxal phosphate + H2O2  (cytosol)

7. ATP:pyridoxal 5'-phosphotransferase (rxn01807), EC 2.7.1.35
   ATP + PM → ADP + Pyridoxamine phosphate  (cytosol)

8. Pyridoxamine-5'-phosphate:oxygen oxidoreductase (deaminating) (rxn00208), EC 1.4.3.5
   H2O + O2 + Pyridoxamine phosphate → NH3 + Pyridoxal phosphate + H2O2  (cytosol)

9. 4-Pyridoxolactone lactonohydrolase (rxn02145), EC 3.1.1.27
   H2O + 4-Pyridoxolactone → H+ + 4-Pyridoxate  (cytosol)

10. 4-phospho-D-erythronate:NAD+ 2-oxidoreductase (rxn02939), EC 1.1.1.290
   NAD + 4-Phosphoerythronate ⇌ NADH + H+ + 2-Oxo-3-hydroxy-4-phosphobutanoate  (cytosol)

11. O-Phospho-4-hydroxy-L-threonine:2-oxoglutarate aminotransferase (rxn03445), EC 2.6.1.52
   2-Oxoglutarate + 4-(Phosphonooxy)-threonine ⇌ L-Glutamate + 2-Oxo-3-hydroxy-4-phosphobutanoate  (cytosol)

12. O-Phospho-4-hydroxy-L-threonine phospho-lyase (adding water) (rxn03446), EC 4.2.3.1
   H2O + 4-(Phosphonooxy)-threonine → Phosphate + H+ + 4-Hydroxy-L-threonine  (cytosol)

13. NAD-dependent threonine 4-phosphate dehydrogenase (rxn03951), EC 1.1.1.262
   NAD + 4-(Phosphonooxy)-threonine ⇌ NADH + H+ + 2-Amino-3-oxo-4-phosphonooxybutyrate  (cytosol)

14. rxn05116
   H+ + 2-Amino-3-oxo-4-phosphonooxybutyrate → CO2 + 3-Amino-2-oxopropyl phosphate  (cytosol)

15. pyridoxine 5'-phosphate synthase (rxn04070), EC 2.6.99.2
   1-deoxy-D-xylulose5-phosphate + 3-Amino-2-oxopropyl phosphate → 2 H2O + Phosphate + 2 H+ + Pyridoxine phosphate  (cytosol)